Target: Il10
Organism: Mus musculus (translated from human by orthology)
Evidence: text mining, prediction, high-throughput screens or automatic expansion of pathway diagrams; not curated as such by hand
Identifier: P18893
Protein name: Interleukin-10

Text-mined or predicted regulation:
1. Bcl3 (B-cell lymphoma 3 protein homolog) induces transcription of Il10 [ExTRI; PMID 15465827, 16148099]
2. Hif1a (Hypoxia-inducible factor 1-alpha) induces transcription of Il10 [GEREDB; PMID 15723200, 17504662]
3. Arid1a (AT-rich interactive domain-containing protein 1A) induces transcription of Il10 [ExTRI; PMID 22336179]
4. Bcl6 (B-cell lymphoma 6 protein homolog) induces transcription of Il10 [ExTRI; PMID 23980208]
5. Bhlhe40 (Class E basic helix-loop-helix protein 40) induces transcription of Il10 [ExTRI; PMID 24699451]
6. Elf1 (ETS-related transcription factor Elf-1) induces transcription of Il10 [ExTRI; PMID 16519741]
7. Hnf4a (Hepatocyte nuclear factor 4-alpha) induces transcription of Il10 [ExTRI; PMID 22815287]
8. Hsf1 (Heat shock factor protein 1) induces transcription of Il10 [ExTRI; PMID 22549481]
9. Nfkb2 (Nuclear factor NF-kappa-B p100 subunit) induces transcription of Il10 [ExTRI; PMID 18760861]
10. Pbrm1 induces transcription of Il10 [ExTRI; PMID 22336179]
11. Pitx2 (Pituitary homeobox 2) induces transcription of Il10 [ExTRI; PMID 20865317]
12. Ppara (Peroxisome proliferator-activated receptor alpha) induces transcription of Il10 [GEREDB; PMID 20671959]
13. Prdm2 induces transcription of Il10 [ExTRI; PMID 19828627]
14. Runx1 induces transcription of Il10 [ExTRI, PAZAR, DoRothEA confidence D; PMID 19699159]
15. Twist2 induces transcription of Il10 [ExTRI, GEREDB; PMID 19090621]
16. Transcription factors without a cited paper, each regulates transcription of Il10: E2f1 [RegNetwork, TRED, DoRothEA confidence D]; Esr1, Foxa1, Mitf, Tfap2c [PAZAR, DoRothEA confidence D]